Klebsiella michiganensis JNQH491
================================

Carbohydrate-active enzymes of this genome, by CAZy family (locus or protein name [GenBank protein]).
Taxonomy ID: 1134687
Lineage: cellular organisms; Bacteria; Pseudomonadati; Pseudomonadota; Gammaproteobacteria; Enterobacterales; Enterobacteriaceae; Klebsiella
Glycoside Hydrolases (GH) in 95 proteins; GlycosylTransferases (GT) in 52 proteins; Polysaccharide Lyases (PL) in 7 proteins; Carbohydrate Esterases (CE) in 5 proteins; Auxiliary Activitys (AA) in 1 proteins; Carbohydrate-Binding Modules (CBM) in 19 proteins

GH1 (9): KLH67_26175 [QWA89560.1]; KLH67_11970 [QWA92192.1]; KLH67_17765 [QWA88004.1]; KLH67_13375 (AscB) [QWA92451.1]; KLH67_10775 [QWA91977.1]; KLH67_10690 [QWA91960.1]; KLH67_09085 (BglA) [QWA91664.1]; KLH67_09740 [QWA91783.1]; KLH67_24395 [QWA89233.1]
GH2 (3): KLH67_28765 (LacZ) [QWA93004.1]; KLH67_18345 [QWA88109.1]; KLH67_08325 (EbgA) [QWA91521.1]
GH3 (4): KLH67_21525 [QWA88701.1]; KLH67_13415 (BglX) [QWA92459.1]; KLH67_22290 (NagZ) [QWA88850.1]; KLH67_16220 [QWA87723.1]
GH4 (7): KLH67_05060 [QWA90914.1]; KLH67_23185 [QWA89009.1]; KLH67_14915 [QWA87489.1]; KLH67_02155 [QWA90384.1]; KLH67_21680 [QWA88732.1]; KLH67_14240 [QWA87377.1]; KLH67_05480 [QWA90988.1]
GH5+CBM35 (1): KLH67_10685 [QWA92696.1]
GH8 (2): KLH67_06135 [QWA91114.1]; KLH67_06190 (BcsZ) [QWA91125.1]
GH13 (6): KLH67_17515 [QWA87959.1]; KLH67_05915 [QWA91072.1]; KLH67_02145 (TreC) [QWA90382.1]; KLH67_19415 (TreY) [QWA88306.1]; KLH67_17485 [QWA92777.1]; KLH67_15145 (AmyA) [QWA87529.1]
GH18 (1): KLH67_21895 [QWA88775.1]
GH18+CBM5 (2): KLH67_25680 [QWA89465.1]; KLH67_00880 [QWA90153.1]
GH19+CBM73 (1): KLH67_28395 [QWA89966.1]
GH23 (8): KLH67_11545 (MltF) [QWA92111.1]; KLH67_26400 [QWA89601.1]; KLH67_16200 (EmtA) [QWA87719.1]; KLH67_24040 [QWA92850.1]; KLH67_08775 (MltC) [QWA92678.1]; KLH67_01030 (SltY) [QWA90182.1]; KLH67_11830 [QWA92166.1]; KLH67_03055 [QWA90555.1]
GH23+CBM50+CBM50 (1): KLH67_28255 (MltD) [QWA89946.1]
GH24 (2): KLH67_06255 [QWA91138.1]; KLH67_26510 [QWA89623.1]
GH28 (2): KLH67_26310 [QWA89586.1]; KLH67_11950 [QWA92188.1]
GH31 (2): KLH67_05425 (YicI) [QWA90977.1]; KLH67_24370 [QWA89228.1]
GH32 (4): KLH67_25965 [QWA89519.1]; KLH67_26160 [QWA89557.1]; KLH67_09675 [QWA91773.1]; KLH67_04365 [QWA90782.1]
GH36 (1): KLH67_04465 [QWA90801.1]
GH37 (2): KLH67_16205 [QWA87720.1]; KLH67_06265 [QWA91140.1]
GH42 (3): KLH67_27010 [QWA89712.1]; KLH67_21655 [QWA88727.1]; KLH67_02330 [QWA90419.1]
GH43 (1): KLH67_00350 [QWA90051.1]
GH43+CBM91 (2): KLH67_21025 [QWA88610.1]; KLH67_08235 [QWA91504.1]
GH53 (1): KLH67_27015 [QWA89713.1]
GH63 (1): KLH67_08300 (YgjK) [QWA91516.1]
GH77 (1): KLH67_06880 (MalQ) [QWA91254.1]
GH78 (1): KLH67_19935 [QWA88406.1]
GH88 (1): KLH67_23290 [QWA89029.1]
GH91 (2): KLH67_25975 [QWA89521.1]; KLH67_04360 [QWA90781.1]
GH102 (1): KLH67_10090 (MltA) [QWA91850.1]
GH103 (1): KLH67_10855 (MltB) [QWA91993.1]
GH104 (1): KLH67_15675 [QWA92754.1]
GH105 (2): KLH67_11940 [QWA92187.1]; KLH67_15310 [QWA87556.1]
GH108 (3): KLH67_00890 [QWA90155.1]; KLH67_20800 [QWA88569.1]; KLH67_24145 [QWA89190.1]
GH127 (1): KLH67_05845 [QWA91059.1]
GH172 (1): KLH67_25970 [QWA89520.1]
GH186 (2): KLH67_22510 (MdoG) [QWA88890.1]; KLH67_20235 [QWA88462.1]
GHnc (6): KLH67_21385 [QWA88675.1]; KLH67_14465 [QWA87416.1]; KLH67_05920 [QWA91073.1]; KLH67_14825 [QWA87472.1]; KLH67_30945 (fragment) [QWA93146.1]; KLH67_22340 (YceG) [QWA88859.1]
GT2 (16): KLH67_27875 [QWA89878.1]; KLH67_05730 [QWA91037.1]; KLH67_06480 (ArnC) [QWA91178.1]; KLH67_06180 (BcsA) [QWA91123.1]; KLH67_05665 [QWA91024.1]; KLH67_13825 [QWA92536.1]; KLH67_28105 [QWA89919.1]; KLH67_05655 [QWA91022.1]; KLH67_15070 [QWA87514.1]; KLH67_13835 [QWA92538.1]; KLH67_13925 [QWA92555.1]; KLH67_06115 (BcsA) [QWA91111.1]; KLH67_27900 [QWA89883.1]; KLH67_06555 [QWA91193.1]; KLH67_22505 (MdoH) [QWA88889.1]; KLH67_13935 [QWA92557.1]
GT4 (7): KLH67_05670 [QWA91025.1]; KLH67_28115 [QWA89921.1]; KLH67_13930 [QWA92556.1]; KLH67_05675 [QWA91026.1]; KLH67_28110 [QWA89920.1]; KLH67_13840 [QWA92539.1]; KLH67_23375 [QWA89044.1]
GT4+GT2 (1): KLH67_02780 [QWA90501.1]
GT5 (1): KLH67_06840 (GlgA) [QWA91246.1]
GT9 (5): KLH67_05690 [QWA91029.1]; KLH67_05705 (RfaC) [QWA91032.1]; KLH67_21945 [QWA88785.1]; KLH67_05680 (RfaQ) [QWA91027.1]; KLH67_05710 (RfaF) [QWA91033.1]
GT19 (1): KLH67_28415 (LpxB) [QWA89970.1]
GT20 (1): KLH67_15290 (OtsA) [QWA87552.1]
GT26 (1): KLH67_03895 (RffM) [QWA90700.1]
GT28 (1): KLH67_00450 (MurG) [QWA90071.1]
GT30 (1): KLH67_05660 (WaaA) [QWA91023.1]
GT35 (2): KLH67_06845 (GlgP) [QWA91247.1]; KLH67_06875 (MalP) [QWA91253.1]
GT51 (4): KLH67_06915 (MrcA) [QWA91260.1]; KLH67_07710 (MtgA) [QWA91407.1]; KLH67_11710 (PbpC) [QWA92143.1]; KLH67_00075 (MrcB) [QWA90001.1]
GT56 (1): KLH67_03905 [QWA90702.1]
GT73 (1): KLH67_05700 [QWA91031.1]
GT83 (1): KLH67_06495 (ArnT) [QWA91181.1]
GT111+GT8 (1): KLH67_13915 [QWA92553.1]
GT119 (2): KLH67_00455 (FtsW) [QWA90072.1]; KLH67_25395 (MrdB) [QWA89413.1]
GT120 (1): KLH67_03900 (WzyE) [QWA90701.1]
GT121 (1): KLH67_05695 [QWA91030.1]
GTnc (1): KLH67_13830 [QWA92537.1]
PL2 (1): KLH67_22835 [QWA88949.1]
PL9 (1): KLH67_04820 [QWA90868.1]
PL17 (1): KLH67_16060 [QWA87698.1]
PL22 (2): KLH67_09650 [QWA91768.1]; KLH67_09685 [QWA92686.1]
PL38 (2): KLH67_16090 [QWA92758.1]; KLH67_16065 [QWA87699.1]
CE4 (1): KLH67_22895 (PuuE) [QWA88959.1]
CE8 (2): KLH67_20095 [QWA88436.1]; KLH67_24695 [QWA89290.1]
CE9 (1): KLH67_25230 (NagA) [QWA89387.1]
CE11 (1): KLH67_00420 (LpxC) [QWA90065.1]
AA10+CBM73 (1): KLH67_02120 (GbpA) [QWA90377.1]
CBM34+GH13 (1): KLH67_27450 (MalZ) [QWA92881.1]
CBM41+CBM48+GH13 (1): KLH67_00090 (PulA) [QWA90004.1]
CBM48+GH13 (4): KLH67_06825 (GlgB) [QWA91243.1]; KLH67_19420 (TreZ) [QWA88307.1]; KLH67_06830 (GlgX) [QWA91244.1]; KLH67_19410 (GlgX) [QWA88305.1]
CBM50 (4): KLH67_09190 [QWA91684.1]; KLH67_19150 (LysM) [QWA88264.1]; KLH67_10390 (NlpD) [QWA91908.1]; KLH67_15400 (MepM) [QWA87574.1]